Glyoxylate and dicarboxylate metabolism - Dickeya solani IPO 2222
KEGG pathway dso00630
Organism: Dickeya solani IPO 2222 (Prokaryotes > Bacteria > Enterobacteria > Dickeya)
The steps and any description are KEGG's general ones. This genome's genes are matched to them by orthology.
Class: Metabolism > Carbohydrate metabolism

[Glyoxylate cycle (module M00012, complete in this genome)]
1) Acetyl-CoA + Oxaloacetate <=> Citrate. Citrate + CoA <=> Acetyl-CoA + H2O + Oxaloacetate (R00351, EC 2.3.3.1). Catalysed by citrate synthase: gltA (A4U42_15325).
2) Citrate <=> cis-Aconitate. Citrate <=> cis-Aconitate + H2O (R01325, EC 4.2.1.3). Catalysed by aconitate hydratase: A4U42_00470; aconitate hydratase 2 / 2-methylisocitrate dehydratase: A4U42_02615, A4U42_05345.
3) cis-Aconitate <=> Isocitrate. Isocitrate <=> cis-Aconitate + H2O (R01900, EC 4.2.1.3). Catalysed by aconitate hydratase: A4U42_00470; aconitate hydratase 2 / 2-methylisocitrate dehydratase: A4U42_02615, A4U42_05345.
4) Isocitrate => Glyoxylate. Isocitrate <=> Succinate + Glyoxylate (R00479, EC 4.1.3.1). Catalysed by isocitrate/methylisocitrate lyase: A4U42_06600.
5) Acetyl-CoA + Glyoxylate <=> (S)-Malate. (S)-Malate + CoA <=> Acetyl-CoA + H2O + Glyoxylate (R00472, EC 2.3.3.9). Catalysed by malate synthase: A4U42_06605.
6) (S)-Malate <=> Oxaloacetate. (S)-Malate + NAD+ <=> Oxaloacetate + NADH + H+ (R00342, EC 1.1.1.37). Catalysed by malate dehydrogenase: A4U42_12185.

[Further reactions]
  2-Phosphoglycolate => Glycolate. 2-Phosphoglycolate + H2O <=> Glycolate + Orthophosphate (R01334, EC 3.1.3.18). Catalysed by phosphoglycolate phosphatase: A4U42_07110, A4U42_09530, A4U42_14190.
  Hydrogen peroxide => Oxygen. 2 Hydrogen peroxide <=> Oxygen + 2 H2O (R00009, EC 1.11.1.6). Catalysed by catalase: A4U42_03910.
  Glycine => L-Serine. 5,10-Methylenetetrahydrofolate + Glycine + H2O <=> Tetrahydrofolate + L-Serine (R00945, EC 2.1.2.1). Catalysed by glycine hydroxymethyltransferase: A4U42_03235.
  Hydroxypyruvate => D-Glycerate. D-Glycerate + NAD+ <=> Hydroxypyruvate + NADH + H+ (R01388, EC 1.1.1.81). Catalysed by glyoxylate/hydroxypyruvate/2-ketogluconate reductase: A4U42_09330; glyoxylate/hydroxypyruvate reductase: A4U42_16910.
  Hydroxypyruvate => D-Glycerate. D-Glycerate + NADP+ <=> Hydroxypyruvate + NADPH + H+ (R01392, EC 1.1.1.79, 1.1.1.81). Catalysed by glyoxylate/hydroxypyruvate/2-ketogluconate reductase: A4U42_09330; glyoxylate/hydroxypyruvate reductase: A4U42_16910.
  Glycine => Ammonia. Glycine + Tetrahydrofolate + NAD+ <=> 5,10-Methylenetetrahydrofolate + Ammonia + CO2 + NADH + H+ (R01221, EC 1.4.1.27). Catalysed by glycine cleavage system P protein (glycine dehydrogenase): A4U42_12485; dihydrolipoyl dehydrogenase: A4U42_05375; glycine cleavage system T protein (aminomethyltransferase): gcvT (A4U42_12475); glycine cleavage system H protein: A4U42_12480.
  Oxalate => Formate. Oxalate <=> Formate + CO2 (R00522, EC 4.1.1.2). Catalysed by oxalate decarboxylase: A4U42_06975.
  Formate <=> CO2. Formate + NAD+ <=> H+ + CO2 + NADH (R00519, EC 1.17.1.9). Catalysed by formate dehydrogenase iron-sulfur subunit: A4U42_01750; formate dehydrogenase subunit gamma: A4U42_01745.
  Oxalyl-CoA => Formyl-CoA. Oxalyl-CoA <=> Formyl-CoA + CO2 (R01908, EC 4.1.1.8). Catalysed by oxalyl-CoA decarboxylase: A4U42_09250.
  Formyl-CoA => Oxalyl-CoA + Formate. Formyl-CoA + Oxalate <=> Formate + Oxalyl-CoA (R07290, EC 2.8.3.16). Catalysed by formyl-CoA transferase: A4U42_09235, A4U42_09245.
  Glycolate <=> Glyoxylate. Glycolate + NADP+ <=> Glyoxylate + NADPH + H+ (R00465, EC 1.1.1.79). Catalysed by glyoxylate/hydroxypyruvate/2-ketogluconate reductase: A4U42_09330; glyoxylate/hydroxypyruvate reductase: A4U42_16910.
  L-Glutamate => L-Glutamine. ATP + L-Glutamate + Ammonia <=> ADP + Orthophosphate + L-Glutamine (R00253, EC 6.3.1.2). Catalysed by glutamine synthetase: glnA (A4U42_08655).
  Hydroxypyruvate <=> 2-Hydroxy-3-oxopropanoate (R01394, EC 5.3.1.22). Catalysed by hydroxypyruvate isomerase: A4U42_02920.
  D-Glycerate <=> 2-Hydroxy-3-oxopropanoate. D-Glycerate + NAD+ <=> 2-Hydroxy-3-oxopropanoate + NADH + H+ (R01745, EC 1.1.1.60). Catalysed by 2-hydroxy-3-oxopropionate reductase: garR (A4U42_04585).
  D-Glycerate <=> 2-Hydroxy-3-oxopropanoate. D-Glycerate + NADP+ <=> 2-Hydroxy-3-oxopropanoate + NADPH + H+ (R01747, EC 1.1.1.60). Catalysed by 2-hydroxy-3-oxopropionate reductase: garR.
  D-Glycerate => 2-Phospho-D-glycerate. D-Glycerate + ATP <=> 2-Phospho-D-glycerate + ADP (R08572, EC 2.7.1.165). Catalysed by glycerate 2-kinase: A4U42_04580.
  Acetate => Acetyl-CoA. ATP + Acetate + CoA <=> AMP + Diphosphate + Acetyl-CoA (R00235, EC 6.2.1.1). Catalysed by acetyl-CoA synthetase: A4U42_12680.
  4-Hydroxy-2-oxoglutarate <=> Pyruvate + Glyoxylate (R00470, EC 4.1.3.42). Catalysed by 2-dehydro-3-deoxyphosphogluconate aldolase / (4S)-4-hydroxy-2-oxoglutarate aldolase: A4U42_19080.
  N-Formylderivatives => Formate. N-Formyl-L-glutamate + H2O <=> Formate + L-Glutamate (R00525, EC 3.5.1.68). Catalysed by N-formylglutamate deformylase: A4U42_02675.
  N-Formylderivatives => Formate. 10-Formyltetrahydrofolate + H2O <=> Formate + Tetrahydrofolate (R00944, EC 3.5.1.10). Catalysed by formyltetrahydrofolate deformylase: A4U42_19265.
  Ethylene glycol <=> Glycolaldehyde. Ethylene glycol + NAD+ <=> Glycolaldehyde + NADH + H+ (R01781, EC 1.1.1.77). Catalysed by lactaldehyde reductase: A4U42_12470.
  meso-Tartaric acid <=> 2-Hydroxy-3-oxosuccinate. meso-Tartaric acid + NAD+ <=> 2-Hydroxy-3-oxosuccinate + NADH + H+ (R02545, EC 1.1.1.93). Catalysed by tartrate dehydrogenase/decarboxylase / D-malate dehydrogenase: A4U42_13465.
  (R,R)-Tartaric acid <=> 2-Hydroxy-3-oxosuccinate. (R,R)-Tartaric acid + NAD+ <=> 2-Hydroxy-3-oxosuccinate + NADH + H+ (R06180, EC 1.1.1.93). Catalysed by tartrate dehydrogenase/decarboxylase / D-malate dehydrogenase: A4U42_13465.

[Compounds on the reference map, across all species]
Oxygen; CO2; Ammonia; Pyruvate; Acetyl-CoA; L-Glutamate; 2-Oxoglutarate; Hydrogen peroxide; Acetate; Oxaloacetate; Glycine; Succinate; Glyoxylate; Formate; L-Glutamine; L-Serine; Succinyl-CoA; Propanoyl-CoA; Glycerone phosphate; Butanoyl-CoA; (S)-Malate; Citrate; Glycolate; Hydroxypyruvate; 3-Phospho-D-glycerate; Oxalate; D-Glycerate; Glycolaldehyde; Isocitrate; Oxalyl-CoA; Acetoacetyl-CoA; cis-Aconitate; meso-Tartaric acid; 2-Phospho-D-glycerate; (S)-Methylmalonyl-CoA; Formyl-CoA; Crotonoyl-CoA; Pentanoyl-CoA; (R,R)-Tartaric acid; Dihydroxyfumarate; 2-Phosphoglycolate; 4-Hydroxy-2-oxoglutarate; 2-Hydroxy-3-oxopropanoate; D-Ribulose 1,5-bisphosphate; (R)-Methylmalonyl-CoA; Ethylene glycol; Mesaconate; 3-Ethylmalate; 3-Oxalomalate; 3-Propylmalate; Formyl phosphate; 2-Hydroxy-3-oxoadipate; 2-Hydroxy-3-oxosuccinate; trans-2,3-Epoxysuccinate; (R)-3-Hydroxybutanoyl-CoA; L-threo-3-Methylaspartate; L-Malyl-CoA; L-erythro-3-Methylmalyl-CoA; 2-Methylfumaryl-CoA; N-Formylderivatives; (2S)-Ethylmalonyl-CoA; (2S)-Methylsuccinyl-CoA; (2R)-Ethylmalonyl-CoA; D-Ribulose 1-phosphate

[Modules complete in this genome]
  Glyoxylate cycle (M00012)
  Glycine cleavage system (M00621)

[Related pathways]
  Glycolysis / Gluconeogenesis; Citrate cycle (TCA cycle); Pentose phosphate pathway; Ascorbate and aldarate metabolism; Fatty acid degradation; Purine metabolism; Alanine, aspartate and glutamate metabolism; Glycine, serine and threonine metabolism; Pyruvate metabolism; Carbon fixation by Calvin cycle; Vitamin B6 metabolism; Nitrogen metabolism
